L-ascorbate biosynthesis via UDP-alpha-D-glucuronate pathway in Diceros bicornis minor

Class: Cofactor biosynthesis. Proteins placed by automatic annotation (unreviewed entries).

Sub-pathway: L-ascorbate from UDP-alpha-D-glucuronate
Step 4 of 4: L-gulonolactone oxidase (EC 1.1.3.8). Genes: HPG69_006701 (A0A7J7F646)
  L-gulono-1,4-lactone + O2 = L-ascorbate + H2O2 + H(+) [RHEA:32363]
